MapMan bin: Vesicle trafficking > post-Golgi trafficking > vesicle tethering > RAB-GTPase activities > F-class RAB GTPase
Species: Brassica napus
Database: MapMan bin assignment (PLAZA 5.0)
Identifier: 22.3.4.1.6
Parent bin: Vesicle trafficking > post-Golgi trafficking > vesicle tethering > RAB-GTPase activities

Genes assigned to this bin (9):
- A01p11520
- A04p04980
- A06p46760
- A09p21590
- A09p47780
- C01p13580
- C07p27920
- C08p30040
- C09p27530
